Organism: Vicingus serpentipes. Proteins placed by automatic annotation (unreviewed entries).

Sub-pathway: heme O from protoheme
Step 1 of 1: heme o synthase (EC 2.5.1.141). Genes: cyoE (FRY74_10875, A0A5C6RPL9)
  heme b + (2E,6E)-farnesyl diphosphate + H2O = Fe(II)-heme o + diphosphate [RHEA:28070]

Pathway: heme O biosynthesis (porphyrin-containing compound metabolism) in Vicingus serpentipes.
